superpathway of pyrimidine ribonucleotides de novo biosynthesis

Organism: Manihot esculenta
Source: CassavaCyc table of unknown date (computationally predicted pathway/genome database)

Identifier: PWY0-162
Synonyms: pyrimidine biosynthesis
Pathway class: Pyrimidine Ribonucleotide De Novo Biosynthesis
Part of: superpathway of pyrimidine deoxyribonucleotides de novo biosynthesis
Sub-pathways: UTP and CTP de novo biosynthesis; UMP biosynthesis I
Linked pathways: L-glutamine -> L-glutamine biosynthesis I; L-aspartate -> L-aspartate biosynthesis; CTP -> UTP and CTP dephosphorylation I -> pyrimidine deoxyribonucleotides de novo biosynthesis I
Evidence in the reference record: computational

Summary (from the reference record of this pathway):
General Background Pyrimidine and purine nucleoside triphosphates are the activated precursors of DNA and RNA. The pyrimidine deoxyribonucleoside triphosphates dCTP and dTTP are incorporated into DNA while the ribonucleoside triphosphates CTP and UTP are incorporated into RNA. In addition, their diphosphates form activated derivatives of other molecules, such as UDP-α-D-glucose, CMP-3-deoxy-β-D-manno-octulosonate and dTDP-α-D-fucopyranose, for use in biosynthesis of polysaccharides, glycoproteins and phospholipids [PMID 9576794, 12369616, 16024685, 16669783]. In addition to de novo biosynthesis, salvage pathways reutilize exogenous free bases and nucleosides and some of the resulting pyrimidine nucleotides can enter the de novo biosynthesis pathways (see pyrimidine ribonucleosides salvage I, pyrimidine nucleobases salvage I and pyrimidine deoxyribonucleosides salvage). The de novo biosynthetic pathways consume relatively large amounts of high energy phosphate and reducing power, and thus organisms prefer to use salvage pathways when possible. However, the de novo biosynthetic pathways are necessary when exogenous precursors are limiting. In order to conserve resources, the de novo pathways are regulated both by allosteric enzymes and at the gene expression level. These essential, evolutionarily conserved biosynthetic and salvage pathways are found in both prokaryotes and eukaryotes. The pyrimidine nucleotide de novo biosynthetic pathway derives in part from the central metabolic precursors oxaloacetate and D-ribose 5-phosphate. L-aspartate, a precursor of pyrimidine ribonucleotides, is derived from oxaloacetate, which is generated in the TCA cycle. About This Pathway The de novo biosynthesis of UMP appears to be one of the most ancient biochemical pathways as it is evolutionary conserved in all species. The pathway converts hydrogencarbonate, L-glutamine, L-aspartate and 5-phospho-α-D-ribose 1-diphosphate (PRPP) to UMP (UMP), a pyrimidine nucleotide that can be subsequently converted to all other pyrimidine nucleotides. The enzyme UMP kinase catalyzes the phosphorylation of UMP to form UDP. The eukaryotic enzyme also catalyzes the phosphorylation of CMP to CDP, and was thus named UMP/CMP kinase [PMID 15604701]. The penultimate enzyme in this pathway, nucleoside diphosphate kinase (NDK), catalyzes a reaction in which the terminal phosphate of a nucleoside triphosphate is transferred to a nucleoside diphosphate - in this case, the transfer of a phosphate from the purine ATP to the pyrimidine UDP, forming UTP. The enzyme has a broad substrate specificity, and is involved in the biosynthesis of several nucleoside-triphosphates, including formation of CTP from CDP. Interconversion between thymidine and cytidine nucleotides is possible only at the level of nucleoside triphosphates, by the glutamine (or ammonia)-dependent enzyme CTP synthase.

Reaction steps:
[UMP biosynthesis I]
1. 2 ATP + L-glutamine + hydrogen carbonate + H2O => L-glutamate + carbamoyl phosphate + 2 ADP + phosphate + 2 H+ (EC 6.3.5.5; CARBPSYN-RXN)
   enzyme: carbamoyl phosphate synthetase, encoded by Manes.13G086500, Manes.04G025400
2. L-aspartate + carbamoyl phosphate => H+ + N-carbamoyl-L-aspartate + phosphate (EC 2.1.3.2; ASPCARBTRANS-RXN)
   enzyme: aspartate carbamoyltransferase, encoded by Manes.15G067500
3. H+ + N-carbamoyl-L-aspartate => (S)-dihydroorotate + H2O (EC 3.5.2.3; DIHYDROOROT-RXN)
   enzyme: dihydroorotase, encoded by Manes.02G045100
4. an electron-transfer quinone + (S)-dihydroorotate [in] => an electron-transfer quinol + orotate [in] (EC 1.3.5.2; DIHYDROOROTATE-DEHYDROGENASE-RXN; location: inner membrane (sensu Gram-negative Bacteria))
   enzyme: dihydroorotate dehydrogenase, encoded by Manes.15G107800
5. 5-phospho-α-D-ribose 1-diphosphate + orotate => orotidine 5'-phosphate + diphosphate (EC 2.4.2.10; OROPRIBTRANS-RXN)
   enzyme: orotate phosphoribosyltransferase, encoded by Manes.11G004200
6. orotidine 5'-phosphate + H+ => UMP + CO2 (EC 4.1.1.23; OROTPDECARB-RXN)
   enzyme: orotidine-5'-phosphate decarboxylase, encoded by Manes.11G004200
[UTP and CTP de novo biosynthesis]
7. ATP + UMP => ADP + UDP (EC 2.7.4.22, 2.7.4.14; RXN-12002)
   enzyme: UMP kinase, encoded by Manes.02G200000, Manes.05G059600, Manes.07G092200, Manes.09G061000, Manes.12G152500, Manes.14G034500, Manes.14G090800
8. ATP + UDP => ADP + UTP (EC 2.7.4.6; UDPKIN-RXN)
   enzyme: UDP kinase, encoded by Manes.14G055000, Manes.06G115500, Manes.05G056000
   enzyme: nucleoside-diphosphate kinase, encoded by Manes.14G034500, Manes.04G147100, Manes.02G009500, Manes.01G273800, Manes.01G048900
9. ATP + UTP + L-glutamine + H2O => 2 H+ + ADP + phosphate + CTP + L-glutamate (EC 6.3.4.2; CTPSYN-RXN)
   enzyme: CTP synthase, encoded by Manes.16G061200, Manes.16G055100, Manes.05G001700, Manes.03G076400, Manes.01G225700

Genes (25): Manes.13G086500, Manes.04G025400, Manes.15G067500, Manes.02G045100, Manes.15G107800, Manes.11G004200, Manes.02G200000, Manes.05G059600, Manes.07G092200, Manes.09G061000, Manes.12G152500, Manes.14G034500, Manes.14G090800, Manes.14G055000, Manes.06G115500, Manes.05G056000, Manes.04G147100, Manes.02G009500, Manes.01G273800, Manes.01G048900, Manes.16G061200, Manes.16G055100, Manes.05G001700, Manes.03G076400, Manes.01G225700
